# Phagosome - Vulpes vulpes (red fox)
KEGG pathway vvp04145
Organism: Vulpes vulpes (red fox) (Eukaryotes > Animals > Mammals > Carnivora)
Derived from the reference map by orthology, which does not show that the pathway is active here.
Class: Cellular Processes > Transport and catabolism

Interactions and regulation (reference wiring, genes placed by orthology)
Key: -> activation, -| inhibition, => induced expression, =| repressed expression, --- binding, -+- dissociation, ..> indirect effect, -/- lost interaction, ... state change.
the complex of EEA1 + RAB5A/RAB5B/RAB5C --- PIK3C3
the complex of DYNC1H1 group (DYNC1H1, DYNC2H1, DYNC1I2, DYNC1I1, DYNC1LI1, DYNC1LI2) + RAB7A/RAB7B + RILP --- the complex of TUBAL3 group (TUBAL3, TUBA8, TUBA1C, 112907504 [TUBA], 112907570 [TUBA], 112911068 [TUBA], 112916319 [TUBA], 112921105 [TUBA], 112922521 [TUBA], 112922524 [TUBA], 112934546 [TUBA]) + TUBB2B group (TUBB2B, TUBB2A, TUBB4B, TUBB4A, TUBB, TUBB3, TUBB6, TUBB1)
TUBAL3 group --- TUBB2B group

Genes
PIK3C3 (112918840): phosphatidylinositol 3-kinase catalytic subunit type 3 [K00914; EC 2.7.1.137]
PIKFYVE (112922603): 1-phosphatidylinositol 3-phosphate 5-kinase isoform X1 [K00921; EC 2.7.1.150]
PIK3CD (112924665): phosphatidylinositol 4,5-bisphosphate 3-kinase catalytic subunit delta isoform [K00922; EC 2.7.1.153]
PIK3CA (112926217): phosphatidylinositol 4,5-bisphosphate 3-kinase catalytic subunit alpha isoform [K00922; EC 2.7.1.153]
PIK3CB (112934961): phosphatidylinositol 4,5-bisphosphate 3-kinase catalytic subunit beta isoform [K00922; EC 2.7.1.153]
ALPI (112925455): intestinal-type alkaline phosphatase [K01077; EC 3.1.3.1]
ALPL (112929839): alkaline phosphatase, tissue-nonspecific isozyme isoform X1 [K01077; EC 3.1.3.1]
CTSG (112926475): cathepsin G-like [K01319; EC 3.4.21.20]
112935508: neutrophil elastase-like [K01327; EC 3.4.21.37]
CTSB (112926754): cathepsin B isoform X1 [K01363; EC 3.4.22.1]
CTSL (112908678): LOW QUALITY PROTEIN: cathepsin L1 [K01365; EC 3.4.22.15]
112908732: cathepsin L1-like [K01365; EC 3.4.22.15]
112912558: cathepsin L1 [K01365; EC 3.4.22.15]
112919088: cathepsin L1-like [K01365; EC 3.4.22.15]
CTSS (112907699): cathepsin S isoform X1 [K01368; EC 3.4.22.27]
CTSK (112907784): cathepsin K [K01371; EC 3.4.22.38]
CTSD (112924136): cathepsin D [K01379; EC 3.4.23.5]
MMP8 (112925873): neutrophil collagenase [K01402; EC 3.4.24.34]
MMP9 (112931929): matrix metalloproteinase-9 [K01403; EC 3.4.24.35]
DNM3 (112921874): dynamin-3 isoform X1 [K01528; EC 3.6.5.5]
DNM1 (112927931): dynamin-1 isoform X1 [K01528; EC 3.6.5.5]
ATP6V1H (112929352): V-type proton ATPase subunit H isoform X1 [K02144]
ATP6V1A (112913438): V-type proton ATPase catalytic subunit A [K02145; EC 7.1.2.2]
ATP6V0D1 (112929420): V-type proton ATPase subunit d 1 [K02146]
ATP6V0D2 (112932005): V-type proton ATPase subunit d 2 isoform X1 [K02146]
ATP6V1B2 (112925545): V-type proton ATPase subunit B, brain isoform [K02147]
ATP6V1B1 (112934393): V-type proton ATPase subunit B, kidney isoform [K02147]
ATP6V1C1 (112916989): V-type proton ATPase subunit C 1 [K02148]
ATP6V1C2 (112927715): V-type proton ATPase subunit C 2 isoform X1 [K02148]
ATP6V1D (112927183): V-type proton ATPase subunit D [K02149]
ATP6V1E2 (112915335): V-type proton ATPase subunit E 2 [K02150]
ATP6V1E1 (112917436): V-type proton ATPase subunit E 1 [K02150]
ATP6V1F (112928913): V-type proton ATPase subunit F [K02151]
ATP6V1G2 (112913590): V-type proton ATPase subunit G 2 [K02152]
112914591: V-type proton ATPase subunit G 1 [K02152]
ATP6V1G1 (112922995): V-type proton ATPase subunit G 1 [K02152]
ATP6V1G3 (112934504): V-type proton ATPase subunit G 3 [K02152]
ATP6V0E2 (112916234): V-type proton ATPase subunit e 2 [K02153]
ATP6V0E1 (112926116): V-type proton ATPase subunit e 1 [K02153]
ATP6V0A4 (112907020): V-type proton ATPase 116 kDa subunit a isoform X1 [K02154]
ATP6V0A1 (112910758): V-type proton ATPase 116 kDa subunit a isoform X1 [K02154]
TCIRG1 (112924169): V-type proton ATPase 116 kDa subunit a [K02154]
ATP6V0A2 (112933819): V-type proton ATPase 116 kDa subunit a [K02154]
ATP6V0C (112909098): V-type proton ATPase 16 kDa proteolipid subunit [K02155]
PIK3R2 (112913170): phosphatidylinositol 3-kinase regulatory subunit beta [K02649]
PIK3R3 (112914774): phosphatidylinositol 3-kinase regulatory subunit gamma isoform X1 [K02649]
PIK3R1 (112935820): phosphatidylinositol 3-kinase regulatory subunit alpha isoform X1 [K02649]
ATP6V0B (112914818): V-type proton ATPase 21 kDa proteolipid subunit [K03661]
ATP6AP1 (112911469): V-type proton ATPase subunit S1 [K03662]
C3 (112911820): complement C3 isoform X1 [K03990]
MBL2 (112928427): mannose-binding lectin [K03991]
112910984: complement receptor type 1-like [K04011]
112910991: complement receptor type 1-like [K04011]
CD14 (112934129): monocyte differentiation antigen CD14 isoform X1 [K04391]
RAC1 (112910012): ras-related C3 botulinum toxin substrate 1 [K04392]
DCTN1 (112916720): dynactin subunit 1 isoform X1 [K04648]
COMP (112913266): cartilage oligomeric matrix protein [K04659]
THBS3 (112918914): thrombospondin-3 [K04659]
THBS4 (112919585): thrombospondin-4 [K04659]
THBS2 (112922696): thrombospondin-2 [K04659]
CFTR (112929896): cystic fibrosis transmembrane conductance regulator [K05031; EC 5.6.1.6]
TLR1 (112919271): toll-like receptor 1 [K05398]
TAP1 (112913865): antigen peptide transporter 1 [K05653; EC 7.4.2.14]
TAP2 (112913862): antigen peptide transporter 2 isoform X1 [K05654; EC 7.4.2.14]
ACTG1 (112920888): LOW QUALITY PROTEIN: actin, cytoplasmic 2 [K05692]
ACTB (112929326): LOW QUALITY PROTEIN: actin, cytoplasmic 1 [K05692]
ITGB1 (112921568): integrin beta-1 [K05719]
SYK (112908642): tyrosine-protein kinase SYK isoform X1 [K05855; EC 2.7.10.2]
CD36 (112925394): platelet glycoprotein 4 [K06259]
ITGAM (112929270): integrin alpha-M isoform X1 [K06461]
112914295: low affinity immunoglobulin gamma Fc region receptor III-like isoform X1 [K06463]
ITGB2 (112909536): integrin beta-2 isoform X1 [K06464]
ITGA2 (112933797): integrin alpha-2 [K06481]
ITGA5 (112911311): integrin alpha-5 [K06484]
ITGAV (112931084): integrin alpha-V [K06487]
ITGB3 (112920636): integrin beta-3 [K06493]
CD63 (112922413): CD63 antigen [K06497]
FCGR1A (112907678): high affinity immunoglobulin gamma Fc receptor I [K06498]
FCAR (112909385): LOW QUALITY PROTEIN: immunoglobulin alpha Fc receptor [K06513]
LAMP1 (112927451): lysosome-associated membrane glycoprotein 1 [K06528]
LAMP2 (112934458): lysosome-associated membrane glycoprotein 2 isoform X1 [K06528]
MSR1 (112908926): macrophage scavenger receptor types I and II isoform X1 [K06558]
PLA2R1 (112916475): secretory phospholipase A2 receptor isoform X1 [K06560]
MRC2 (112920641): C-type mannose receptor 2 [K06560]
MRC1 (112932916): macrophage mannose receptor 1 [K06560]
112909736: CD209 antigen-like protein 2 isoform X1 [K06563]
ITGB5 (112913510): integrin beta-5 [K06588]
112912180: HLA class I histocompatibility antigen, A-11 alpha chain-like isoform X1 [K06751]
112913580: DLA class I histocompatibility antigen, A9/A9 alpha chain-like [K06751]
112913584: DLA class I histocompatibility antigen, A9/A9 alpha chain-like [K06751]
112913586: DLA class I histocompatibility antigen, A9/A9 alpha chain-like isoform X1 [K06751]
112913727: DLA class I histocompatibility antigen, A9/A9 alpha chain [K06751]
112912663: HLA class II histocompatibility antigen, DQ alpha 2 chain-like [K06752]
112912664: SLA class II histocompatibility antigen, DQ haplotype C beta chain-like [K06752]
112913647: HLA class II histocompatibility antigen, DR alpha chain [K06752]
112913648: DLA class II histocompatibility antigen, DR-1 beta chain [K06752]
112913861: SLA class II histocompatibility antigen, DQ haplotype C beta chain-like [K06752]
112913864: HLA class II histocompatibility antigen, DO beta chain-like [K06752]
112913867: HLA class II histocompatibility antigen, DM beta chain [K06752]
112913868: HLA class II histocompatibility antigen, DM alpha chain isoform X1 [K06752]
112914136: LOW QUALITY PROTEIN: RLA class II histocompatibility antigen, DP alpha-1 chain-like [K06752]
112914199: HLA class II histocompatibility antigen, DO alpha chain [K06752]
112912798: Ig heavy chain Mem5-like [K06856]
SEC61G (112925822): protein transport protein SEC61 subunit gamma and related proteins [K07342]
TUBAL3 (112907429): tubulin alpha chain-like 3 [K07374]
112907504: tubulin alpha-3 chain-like [K07374]
112907570: tubulin alpha-3 chain [K07374]
112911068: tubulin alpha chain [K07374]
112916319: LOW QUALITY PROTEIN: spliceosome-associated protein 49-like [K07374]
TUBA8 (112917444): tubulin alpha-8 chain [K07374]
112921105: tubulin alpha-1C chain-like isoform X1 [K07374]
TUBA1C (112921106): tubulin alpha-1C chain [K07374]
112922521: tubulin alpha-1B chain [K07374]
112922524: tubulin alpha-4A chain [K07374]
112934546: tubulin alpha-8 chain [K07374]
TUBB2B (112907400): tubulin beta-2A chain-like [K07375]
TUBB2A (112907410): tubulin beta chain-like [K07375]
TUBB4B (112911411): tubulin beta-4B chain isoform X1 [K07375]
TUBB4A (112911823): LOW QUALITY PROTEIN: tubulin beta-4A chain [K07375]
TUBB (112913571): tubulin beta chain [K07375]
TUBB3 (112924650): tubulin beta-3 chain [K07375]
TUBB6 (112925302): tubulin beta-6 chain [K07375]
TUBB1 (112932261): tubulin beta-1 chain [K07375]
RAC2 (112929159): ras-related C3 botulinum toxin substrate 2 [K07860]
RAB27A (112917125): Ras-related protein Rab-27A [K07885]
RAB27B (112919279): ras-related protein Rab-27B [K07886]
RAB5A (112925603): ras-related protein Rab-5A [K07887]
RAB5B (112922402): ras-related protein Rab-5B [K07888]
RAB5C (112910783): ras-related protein Rab-5C [K07889]
RAB7A (112914472): ras-related protein Rab-7a [K07897; EC 3.6.5.2]
RAB7B (112914368): Ras-related protein Rab-7B [K07898]
CYBA (112924621): cytochrome b-245, alpha polypeptide [K08009]
NCF2 (112921810): neutrophil cytosolic factor 2 [K08010]
NCF1 (112934122): neutrophil cytosolic factor 1 [K08011]
NCF4 (112929094): neutrophil cytosolic factor 4 [K08012]
CANX (112932480): calnexin [K08054]
CALR (112908141): calreticulin [K08057]
PIK3R4 (112932501): phosphoinositide 3-kinase regulatory subunit 4 [K08333; EC 2.7.11.1]
BECN1 (112910763): beclin [K08334]
BECN2 (112923422): beclin [K08334]
ATG12 (112932434): ubiquitin-like protein ATG12 isoform X1 [K08336]
ATG7 (112933667): ubiquitin-like modifier-activating enzyme ATG7 isoform X1 [K08337]
ATG5 (112925141): autophagy-related protein 5 [K08339]
GABARAPL2 (112915678): gamma-aminobutyric acid receptor-associated protein-like 2 [K08341]
GABARAPL1 (112917289): gamma-aminobutyric acid receptor-associated protein-like 1 [K08341]
GABARAP (112924822): gamma-aminobutyric acid receptor-associated protein [K08341]
ATG4D (112908109): cysteine protease ATG4 [K08342; EC 3.4.22.-]
ATG4B (112911223): cysteine protease ATG4 [K08342; EC 3.4.22.-]
ATG4C (112926071): cysteine protease ATG4 [K08342; EC 3.4.22.-]
ATG4A (112932029): cysteine protease ATG4 [K08342; EC 3.4.22.-]
ATG3 (112913428): ubiquitin-like-conjugating enzyme ATG3 [K08343]
STX7 (112934704): syntaxin-7 [K08488]
STX18 (112919720): syntaxin 18 [K08492]
SNAP23 (112919989): synaptosomal-associated protein 23 isoform X1 [K08508]
VAMP7 (112912242): vesicle-associated membrane protein 7 isoform X1 [K08515]
SEC22B (112912046): vesicle transport protein SEC22 [K08517]
OLR1 (112917574): oxidised low-density lipoprotein receptor 1 [K08763]
SEC61B (112930772): protein transport protein SEC61 subunit beta [K09481]
COLEC12 (112925690): collectin sub-family member 12 [K10062]
112928435: pulmonary surfactant-associated protein A [K10067]
SFTPD (112928421): pulmonary surfactant-associated protein D [K10068]
CLEC7A (112917290): C-type lectin domain family 7 member A isoform X1 [K10074]
M6PR (112917300): cation-dependent mannose-6-phosphate receptor [K10089]
FCN2 (112906958): ficolin [K10104]
FCN3 (112931694): ficolin [K10104]
TLR2 (112933419): toll-like receptor 2 [K10159]
TLR4 (112923099): toll-like receptor 4 isoform X1 [K10160]
TLR6 (112919276): toll-like receptor 6 [K10169]
DYNC1H1 (112930275): cytoplasmic dynein 1 heavy chain 1 [K10413]
DYNC2H1 (112925909): cytoplasmic dynein 2 heavy chain 1 [K10414]
DYNC1I2 (112916415): cytoplasmic dynein 1 intermediate chain 2 isoform X1 [K10415]
DYNC1I1 (112923907): cytoplasmic dynein 1 intermediate chain 1 isoform X1 [K10415]
DYNC1LI1 (112921599): cytoplasmic dynein 1 light intermediate chain 1 [K10416]
DYNC1LI2 (112929390): cytoplasmic dynein 1 light intermediate chain 2 [K10416]
DYNC2LI1 (112915203): cytoplasmic dynein 2 light intermediate chain 1 isoform X1 [K10417]
DYNLL2 (112917916): dynein light chain 2, cytoplasmic [K10418]
DYNLL1 (112932886): dynein light chain 1, cytoplasmic [K10418]
DYNLRB2 (112910238): dynein light chain roadblock-type 2 [K10419]
DYNLRB1 (112928233): dynein light chain roadblock-type 1 isoform X1 [K10419]
DYNLT3 (112929941): dynein light chain Tctex-type 3 [K10420]
DYNLT1 (112935156): dynein light chain Tctex-type 1 [K10420]
DCTN2 (112922343): dynactin subunit 2 isoform X1 [K10424]
DCTN3 (112927533): dynactin subunit 3 [K10425]
DCTN4 (112927192): dynactin subunit 4 isoform X1 [K10426]
DCTN5 (112908292): dynactin subunit 5 [K10427]
DCTN6 (112916098): dynactin subunit 6 [K10428]
MAP1LC3C (112923423): microtubule-associated protein 1 light chain [K10435]
MAP1LC3B (112924610): microtubule-associated protein 1 light chain [K10435]
MAP1LC3A (112928155): microtubule-associated protein 1 light chain [K10435]
MPO (112918144): myeloperoxidase [K10789; EC 1.11.2.2]
SEC61A1 (112914480): protein transport protein SEC61 subunit alpha [K10956]
SEC61A2 (112933357): protein transport protein SEC61 subunit alpha [K10956]
ANPEP (112921640): aminopeptidase N [K11140; EC 3.4.11.2]
HGS (112920680): hepatocyte growth factor-regulated tyrosine kinase substrate [K12182]
EEA1 (112914906): early endosome antigen 1 [K12478]
FCGR2B (112914296): low affinity immunoglobulin gamma Fc region receptor II-b isoform X1 [K12560]
NOS1 (112932933): nitric oxide synthase, brain [K13240; EC 1.14.13.39]
STX4 (112929259): syntaxin-4 [K13502]
VAMP2 (112924870): vesicle-associated membrane protein 2 [K13504]
VAMP3 (112924556): vesicle-associated membrane protein 3 [K13505]
STX12 (112931715): syntaxin-12 [K13813]
CORO1A (112929200): coronin-1A [K13882]
RILP (112933122): Rab-interacting lysosomal protein [K13883]
MARCO (112934325): macrophage receptor with collagenous structure [K13884]
SCARB1 (112933847): scavenger receptor class B member 1 [K13885]
112920984: lysozyme C, milk isozyme [K13915; EC 3.2.1.17]
LYZ (112922282): lysozyme C [K13915; EC 3.2.1.17]
ALB (112909242): serum albumin [K16141]
ACTR1B (112915185): beta-centractin [K16575]
ACTR1A (112915472): alpha-centractin [K16575]
ACTR10 (112921387): actin-related protein 10 [K16576]
THBS1 (112919933): thrombospondin-1 [K16857]
LTF (112913158): lactotransferrin [K17283; EC 3.4.21.-]
ATG16L1 (112925488): autophagy-related protein 16-1 [K17890]
RUBCN (112913520): run domain Beclin-1 interacting and cysteine-rich containing protein [K19330]
RABGEF1 (112934124): Rab5 GDP/GTP exchange factor [K20131]
OSBPL1A (112925716): oxysterol-binding protein-related protein 1/2 [K20174]
112932232: oxysterol-binding protein-related protein 1/2 [K20174]
VPS11 (112920330): vacuolar protein sorting-associated protein 11 [K20179]
VPS16 (112930105): vacuolar protein sorting-associated protein 16 [K20180]
VPS18 (112919959): vacuolar protein sorting-associated protein 18 [K20181]
VPS33A (112935240): vacuolar protein sorting-associated protein 33A [K20182]
VPS39 (112919980): Vam6/Vps39-like protein vacuolar protein sorting-associated protein 39 [K20183]
VPS41 (112925802): vacuolar protein sorting-associated protein 41 [K20184]
MON1A (112908717): vacuolar fusion protein MON1 [K20195]
MON1B (112930177): vacuolar fusion protein MON1 [K20195]
ATG16L2 (112928678): autophagy-related protein 16-2 [K20868]
LCN2 (112927833): lipocalin 2 [K21129]
UVRAG (112928635): UV radiation resistance-associated gene protein [K21249]
CYBB (112929967): NADPH oxidase 2 [K21421; EC 1.-.-.-]
HVCN1 (112935235): voltage-gated hydrogen channel 1 [K22644]
DNM2 (112908059): dynamin-2 isoform X1 [K23484; EC 3.6.5.5]
BPI (112928141): bactericidal permeability-increasing protein [K25374]
TIMD4 (112926856): T-cell immunoglobulin and mucin domain-containing protein 4 [K26936]
CCZ1 (112909963): vacuolar fusion protein CCZ1, animal type [K27045]
GAPVD1 (112927881): GTPase-activating protein and VPS9 domain-containing protein 1 [K27566]
